One subsystem of EMBL GEMs Paracoccus homiensis DSM 17862, a genome-scale metabolic model of Paracoccus homiensis DSM 17862: 3 reactions and 2 genes.
The model file names no subsystems; reactions are grouped by the subsystem or pathway that their identifiers have in BiGG, VMH, KEGG or MetaCyc, so a group may be only a fragment of its pathway.

1. ITP:cytidine 5'-phosphotransferase, EC 2.7.1.48
   Cytidine + ITP => CMP + H+ + IDP  (cytosol)
   Genes: WP_090732965.1

2. Thymidylate synthase (FAD dependent), EC 2.1.1.148
   DUMP + H+ + 5,10-Methylenetetrahydrofolate + NADPH => DTMP + NADP+ + 5,6,7,8-Tetrahydrofolate  (cytosol)
   Genes: WP_090734476.1

3. Uridine kinase (ITP:Uridine), EC 2.7.1.48
   ITP + Uridine => H+ + IDP + UMP  (cytosol)
   Genes: WP_090732965.1

Subsystem: Pyrimidine metabolism